CDP-diacylglycerol biosynthesis in Salinarimonas soli

Class: Phospholipid metabolism. Proteins placed by automatic annotation (unreviewed entries).

Sub-pathway: CDP-diacylglycerol from sn-glycerol 3-phosphate
Step 3 of 3: phosphatidate cytidylyltransferase (EC 2.7.7.41). Genes: F0L46_12155 (A0A5B2VFZ8)
  a 1,2-diacyl-sn-glycero-3-phosphate + CTP + H(+) = a CDP-1,2-diacyl-sn-glycerol + diphosphate [RHEA:16229]
